Dimethylallyl diphosphate biosynthesis in [Clostridium] clostridioforme 90A6

Class: Isoprenoid biosynthesis. Proteins placed by automatic annotation (unreviewed entries).

Sub-pathway: dimethylallyl diphosphate from (2E)-4-hydroxy-3-methylbutenyl diphosphate
Step 1 of 1: 4-hydroxy-3-methylbut-2-enyl diphosphate reductase (EC 1.17.7.4). Genes: ispH (HMPREF1083_00670, R0BTK3)
  isopentenyl diphosphate + 2 oxidized [2Fe-2S]-[ferredoxin] + H2O = (2E)-4-hydroxy-3-methylbut-2-enyl diphosphate + 2 reduced [2Fe-2S]-[ferredoxin] + 2 H(+) [RHEA:24488]
  dimethylallyl diphosphate + 2 oxidized [2Fe-2S]-[ferredoxin] + H2O = (2E)-4-hydroxy-3-methylbut-2-enyl diphosphate + 2 reduced [2Fe-2S]-[ferredoxin] + 2 H(+) [RHEA:24825]
